NOD-like receptor signaling pathway - Rhinopithecus bieti (black snub-nosed monkey)
KEGG pathway rbb04621
Organism: Rhinopithecus bieti (black snub-nosed monkey) (Eukaryotes > Animals > Mammals > Primates)
The steps and any description are KEGG's general ones. This genome's genes are matched to them by orthology.
Class: Organismal Systems > Immune system

Specific families of pattern recognition receptors are responsible for detecting various pathogens and generating innate immune responses. The intracellular NOD-like receptor (NLR) family contains more than 20 members in mammals and plays a pivotal role in the recognition of intracellular ligands. NOD1 and NOD2, two prototypic NLRs, sense the cytosolic presence of the bacterial peptidoglycan fragments that escaped from endosomal compartments, driving the activation of NF-{kappa}B and MAPK, cytokine production and apoptosis. On the other hand, a different set of NLRs induces caspase-1 activation through the assembly of multiprotein complexes called inflammasomes. The activated of caspase-1 regulates maturation of the pro-inflammatory cytokines IL-1B, IL-18 and drives pyroptosis.

## Interactions and regulation (reference wiring, genes placed by orthology)
* SUGT1 activates NOD1.
* NOD1 activates ATG16L1 and RIPK2.
* ATG16L1 binds ATG5 and ATG12.
* ATG16L1 activates GABARAP group (GABARAP, GABARAPL2, GABARAPL1, MAP1LC3B, MAP1LC3C, MAP1LC3A, 108545090 [GABARAP], 108517211 [GABARAP]).
* ATG12 activates GABARAP group.
* ATG5 binds ATG12.
* ATG5 activates GABARAP group.
* RIPK2 activates IKBKG.
* IKBKG binds CHUK/IKBKB.
* CHUK/IKBKB phosphorylates NFKBIA/NFKBIB.
* NFKBIA/NFKBIB dissociates from NFKB1/RELA.
* NFKB1/RELA activates IL1B, IL18, IL6, TNF, CXCL8, 108515821 [CXCL1_2_3] group (108515821 [CXCL1_2_3], 108523516 [CXCL1_2_3], 108539235 [CXCL1_2_3], 108513563 [CXCL1_2_3], 108539234 [CXCL1_2_3]), CCL2, CCL5 and CAMP.
* RIPK2 activates TAB1/TAB2/TAB3 and TRAF3.
* TRAF3 activates IKBKE.
* IKBKE binds TBK1 and TANK.
* IKBKE activates IRF3/IRF7 by phosphorylation.
* IRF3/IRF7 activates IFNA8 group (IFNA8, IFNA6, IFNB1, 108525122 [IFNA], 108538560 [IFNA], 108525752 [IFNA], 108536996 [IFNA], 108537115 [IFNA]).
* TAB1/TAB2/TAB3 binds MAP3K7.
* MAP3K7 activates CHUK/IKBKB, MAPK3/MAPK1, MAPK8/MAPK10/MAPK9 and MAPK14 group (MAPK14, MAPK13, MAPK12, MAPK11) by phosphorylation.
* MAPK3/MAPK1 activates JUN by phosphorylation.
* JUN activates IL1B, IL18, IL6, TNF, CXCL8, 108515821 [CXCL1_2_3] group, CCL2, CCL5 and CAMP.
* MAPK14 group activates JUN by phosphorylation.
* MAPK8/MAPK10/MAPK9 activates JUN by phosphorylation.
* SHARPIN/RBCK1/RNF31 activates RIPK2 by ubiquitination.
* BIRC2/BIRC3 activates RIPK2 by ubiquitination.
* CARD6 activates RIPK2.
* TRIP6 activates RIPK2.
* CARD9 activates RIPK2.
* TRAF2/TRAF5/TRAF6 activates RIPK2.
* TNFAIP3 activates RIPK2.
* NOD2 activates MAVS.
* MAVS activates TRAF3.
* ERBIN inhibits NOD2.
* NOD2 activates RIPK2, ATG12, ATG5 and ATG16L1.
* NLRX1 inhibits MAVS.
* ATP activates P2RX7.
* CTSB activates NLRP3.
* NLRP3 binds CARD8/108539882 [CARD8] and PYCARD.
* PYCARD binds CASP1/108513176 [CASP1]/108513177 [CASP1].
* BCL2 inhibits NLRP1.
* NLRP1 binds PYCARD.
* PYCARD activates CASP1/108513176 [CASP1]/108513177 [CASP1].
* BCL2L1 inhibits NLRP1.
* NOD2 activates NLRP1.
* IRF9 binds STAT1/STAT2.
* Calcium cation activates CASR/GPRC6A.
* CASR/GPRC6A activates PLCB2 group (PLCB2, PLCB3, PLCB1, PLCB4).
* PLCB2 group activates D-myo-Inositol 1,4,5-trisphosphate.
* D-myo-Inositol 1,4,5-trisphosphate activates ITPR1/ITPR2/ITPR3.
* ITPR1/ITPR2/ITPR3 activates Calcium cation.
* Calcium cation activates NLRP3.
* RNASEL activates DHX33.
* DHX33 binds MAVS.
* MAVS activates NLRP3 by binding.
* MAVS binds MFN1/MFN2.
* NEK7 activates NLRP3.
* BRCC3/108538182 [BRCC3] activates NLRP3.
* GPSM3 inhibits NLRP3.
* PYDC1 inhibits PYCARD.
* PYDC2 inhibits PYCARD.
* CASP8 activates CASP1/108513176 [CASP1]/108513177 [CASP1].
* CASP8 binds FADD.
* 108513174 [CASP12] inhibits CASP1/108513176 [CASP1]/108513177 [CASP1].
* CARD18/CARD16/108531418 [CARD16_17_18] inhibits CASP1/108513176 [CASP1]/108513177 [CASP1].
* CASP5 activates GSDMD.
* GSDMD activates NLRP3.
* 108513171 [CASP4] activates GSDMD.
* TLR4 activates TICAM1 and MYD88.
* TICAM1 activates IRF3/IRF7.
* MYD88 activates IRAK4.
* IRAK4 binds TRAF6.
* IRAK4 activates IKBKG.
* NFKBIA/NFKBIB activates NFKB1/RELA by dissociation.
* NFKB1/RELA activates NLRP3.
* TRAF6 binds IKBKG.
* IFNA8 group activates IFNAR1/IFNAR2.
* IFNAR1/IFNAR2 activates JAK1 and TYK2.
* JAK1 binds TYK2.
* JAK1 activates STAT1/STAT2.
* NAMPT activates CYBB.
* CYBB binds CYBA.
* L-Homocysteine activates CYBB.
* RIPK1/RIPK3 activates DNM1L.
* TXNIP binds TXN/TXN2/108513861 [TXN].
* TXNIP activates NLRP3.
* SUGT1 activates NLRP3.
* SUGT1 binds HSP90AA1/HSP90AB1/108537061 [HSP90A].
* HSP90AA1/HSP90AB1/108537061 [HSP90A] binds NLRP3.
* NLRP6 binds PYCARD.
* Nitric oxide inhibits NLRP3.
* IRGM inhibits NLRP3.
* MEFV binds PSTPIP1.
* MEFV inhibits PYCARD.
* NAIP activates NLRC4.
* NLRC4 binds PYCARD.
* NLRP12 binds PYCARD.
* CASP1/108513176 [CASP1]/108513177 [CASP1] activates IL1B, IL18 and GSDMD.
* NLRP12 inhibits NFKB1/RELA.
* RHOA activates PKN1/PKN2.
* IFI16 inhibits AIM2.
* AIM2 binds PYCARD.
* TP53BP1 inhibits AIM2.
* PRKCD activates NLRC4 by phosphorylation.
* PYDC5 inhibits AIM2.
* IFI16 activates STING1.
* STING1 activates TBK1.
* TBK1 activates IRF3/IRF7 and NFKB1/RELA.
* NFKB1/RELA activates IFNA8 group.
* The complex of PKN1/PKN2 + YWHAE inhibits MEFV by phosphorylation.
* MEFV binds PYCARD.
* IFI16 binds PYCARD.
* PSTPIP1 activates MEFV.

## Genes
* NOD1 (108533531): nucleotide-binding oligomerization domain-containing protein 1 isoform X1 [K08727]
* RIPK2 (108526904): receptor-interacting serine/threonine-protein kinase 2 isoform X1 [K08846; EC 2.7.11.1]
* IKBKG (108518784): NF-kappa-B essential modulator [K07210]
* CHUK (108535077): inhibitor of nuclear factor kappa-B kinase subunit alpha isoform X1 [K04467; EC 2.7.11.10]
* IKBKB (108540719): inhibitor of nuclear factor kappa-B kinase subunit beta isoform X1 [K07209; EC 2.7.11.10]
* NFKBIB (108539021): NF-kappa-B inhibitor beta isoform X1 [K02581]
* NFKBIA (108519636): NF-kappa-B inhibitor alpha [K04734]
* NFKB1 (108532817): nuclear factor NF-kappa-B p105 subunit isoform X1 [K02580]
* RELA (108543519): transcription factor p65 [K04735]
* IL1B (108541809): interleukin-1 beta [K04519]
* IL18 (108536445): interleukin-18 isoform X1 [K05482]
* IL6 (108529326): interleukin-6 isoform X1 [K05405]
* TNF (108520255): tumor necrosis factor isoform X1 [K03156]
* CXCL8 (108523449): interleukin-8 [K10030]
* 108515821: C-X-C motif chemokine 1/2/3 [K05505]
* 108523516: C-X-C motif chemokine 1/2/3 [K05505]
* 108539235: C-X-C motif chemokine 1/2/3 [K05505]
* 108513563: C-X-C motif chemokine 1/2/3 [K05505]
* 108539234: C-X-C motif chemokine 1/2/3 [K05505]
* CCL2 (108541409): C-C motif chemokine 2 [K14624]
* CCL5 (108541464): C-C motif chemokine 5 [K12499]
* CAMP (108517622): cathelicidin antimicrobial peptide [K13916]
* 108524614: defensin-7 [K05230]
* 108516716: theta defensin subunit C [K05230]
* 108516722: neutrophil defensin 1 [K05230]
* 108516723: theta defensin subunit A [K05230]
* DEFA6 (108520649): defensin-6-like [K05230]
* 108525723: neutrophil defensin 4 [K05230]
* 108539813: beta-defensin 4A-like [K21100]
* 108539805: beta-defensin 103 [K23126]
* NOD2 (108536321): nucleotide-binding oligomerization domain-containing protein 2 isoform X1 [K10165]
* MAP3K7 (108539499): mitogen-activated protein kinase kinase kinase 7 isoform X1 [K04427; EC 2.7.11.25]
* TAB1 (108520466): TGF-beta-activated kinase 1 and MAP3K7-binding protein 1 [K04403]
* TAB2 (108536673): TGF-beta-activated kinase 1 and MAP3K7-binding protein 2 [K04404]
* TAB3 (108539169): TGF-beta-activated kinase 1 and MAP3K7-binding protein 3 [K12793]
* MAPK3 (108523695): mitogen-activated protein kinase 3 isoform X1 [K04371; EC 2.7.11.24]
* MAPK1 (108536070): mitogen-activated protein kinase 1 [K04371; EC 2.7.11.24]
* MAPK8 (108537794): mitogen-activated protein kinase 8 [K04440; EC 2.7.11.24]
* MAPK10 (108521141): mitogen-activated protein kinase 10 isoform X1 [K04440; EC 2.7.11.24]
* MAPK9 (108517508): mitogen-activated protein kinase 9 isoform X1 [K04440; EC 2.7.11.24]
* MAPK14 (108528326): mitogen-activated protein kinase 14 isoform X1 [K04441; EC 2.7.11.24]
* MAPK13 (108528327): mitogen-activated protein kinase 13 [K04441; EC 2.7.11.24]
* MAPK12 (108539403): mitogen-activated protein kinase 12 isoform X1 [K04441; EC 2.7.11.24]
* MAPK11 (108539422): mitogen-activated protein kinase 11 [K04441; EC 2.7.11.24]
* JUN (108532921): transcription factor AP-1 [K04448]
* ATG16L1 (108520100): autophagy-related protein 16-1 isoform X1 [K17890]
* ATG5 (108533692): autophagy protein 5 isoform X1 [K08339]
* ATG12 (108540013): LOW QUALITY PROTEIN: ubiquitin-like protein ATG12 [K08336]
* GABARAP (108514304): gamma-aminobutyric acid receptor-associated protein isoform X1 [K08341]
* GABARAPL2 (108527415): gamma-aminobutyric acid receptor-associated protein-like 2 [K08341]
* 108545090: gamma-aminobutyric acid receptor-associated protein [K08341]
* GABARAPL1 (108542138): gamma-aminobutyric acid receptor-associated protein-like 1 [K08341]
* 108517211: gamma-aminobutyric acid receptor-associated protein-like 3 [K08341]
* MAP1LC3B (108520768): microtubule-associated proteins 1A/1B light chain 3B [K10435]
* MAP1LC3C (108512512): microtubule-associated proteins 1A/1B light chain 3C [K10435]
* MAP1LC3A (108533773): microtubule-associated proteins 1A/1B light chain 3A [K10435]
* SUGT1 (108517797): protein SGT1 homolog [K12795]
* SHARPIN (108536591): sharpin isoform X1 [K20894]
* RBCK1 (108544535): ranBP-type and C3HC4-type zinc finger-containing protein 1 isoform X1 [K10630; EC 2.3.2.31]
* RNF31 (108540921): E3 ubiquitin-protein ligase RNF31 isoform X1 [K11974; EC 2.3.2.31]
* CARD6 (108544740): LOW QUALITY PROTEIN: caspase recruitment domain-containing protein 6 [K12797]
* TRIP6 (108538174): thyroid receptor-interacting protein 6 isoform X1 [K12792]
* ERBIN (108532832): protein LAP2 isoform X1 [K12796]
* BIRC2 (108514076): baculoviral IAP repeat-containing protein 2 isoform X1 [K16060]
* BIRC3 (108514077): baculoviral IAP repeat-containing protein 3 [K16060]
* TRAF2 (108542901): TNF receptor-associated factor 2 isoform X1 [K03173; EC 2.3.2.27]
* TRAF5 (108515877): TNF receptor-associated factor 5 [K09849]
* TRAF6 (108535559): TNF receptor-associated factor 6 isoform X1 [K03175; EC 2.3.2.27]
* CARD9 (108542902): caspase recruitment domain-containing protein 9 isoform X1 [K12794]
* TNFAIP3 (108518253): tumor necrosis factor alpha-induced protein 3 isoform X1 [K11859; EC 3.4.19.12]
* MAVS (108533499): mitochondrial antiviral-signaling protein [K12648]
* TRAF3 (108514953): TNF receptor-associated factor 3 [K03174]
* TBK1 (108529966): LOW QUALITY PROTEIN: serine/threonine-protein kinase TBK1 [K05410; EC 2.7.11.10]
* IKBKE (108535149): inhibitor of nuclear factor kappa-B kinase subunit epsilon isoform X1 [K07211; EC 2.7.11.10]
* TANK (108513559): TRAF family member-associated NF-kappa-B activator isoform X1 [K12650]
* IRF3 (108535826): interferon regulatory factor 3 [K05411]
* IRF7 (108543524): interferon regulatory factor 7 isoform X1 [K09447]
* 108525122: interferon alpha [K05414]
* 108538560: interferon alpha [K05414]
* 108525752: interferon alpha [K05414]
* IFNA8 (108536968): LOW QUALITY PROTEIN: interferon alpha-8 [K05414]
* 108536996: interferon alpha [K05414]
* 108537115: interferon alpha [K05414]
* IFNA6 (108537124): interferon alpha-6 [K05414]
* IFNB1 (108538565): interferon beta [K05415]
* NLRX1 (108528626): NLR family member X1 isoform X1 [K12653]
* ANTXR1 (108516334): anthrax toxin receptor 1 isoform X1 [K20909]
* ANTXR2 (108532460): anthrax toxin receptor 2 [K20909]
* NLRP1 (108514393): NACHT, LRR and PYD domains-containing protein 1 [K12798]
* PYCARD (108528384): apoptosis-associated speck-like protein containing a CARD [K12799]
* 108513176: caspase-1-like [K01370; EC 3.4.22.36]
* 108513177: caspase-1-like [K01370; EC 3.4.22.36]
* CASP1 (108513179): caspase-1 [K01370; EC 3.4.22.36]
* BCL2 (108526412): apoptosis regulator Bcl-2 isoform X1 [K02161]
* BCL2L1 (108524131): bcl-2-like protein 1 isoform X1 [K04570]
* CTSB (108536689): cathepsin B isoform X1 [K01363; EC 3.4.22.1]
* NLRP3 (108544055): NACHT, LRR and PYD domains-containing protein 3 [K12800]
* PANX1 (108530688): pannexin-1 [K03443]
* P2RX7 (108529640): P2X purinoceptor 7 [K05220]
* TRPM2 (108539793): transient receptor potential cation channel subfamily M member 2 isoform X1 [K04977; EC 3.6.1.13]
* TRPM7 (108544826): transient receptor potential cation channel subfamily M member 7 [K04982; EC 2.7.11.1]
* CASR (108541446): extracellular calcium-sensing receptor isoform X1 [K04612]
* GPRC6A (108517481): G-protein coupled receptor family C group 6 member A isoform X1 [K04622]
* PLCB2 (108526885): 1-phosphatidylinositol 4,5-bisphosphate phosphodiesterase beta-2 isoform X1 [K05858; EC 3.1.4.11]
* PLCB3 (108542252): 1-phosphatidylinositol 4,5-bisphosphate phosphodiesterase beta-3 [K05858; EC 3.1.4.11]
* PLCB1 (108527553): 1-phosphatidylinositol 4,5-bisphosphate phosphodiesterase beta-1 [K05858; EC 3.1.4.11]
* PLCB4 (108527564): 1-phosphatidylinositol 4,5-bisphosphate phosphodiesterase beta-4 isoform X1 [K05858; EC 3.1.4.11]
* ITPR1 (108528737): inositol 1,4,5-trisphosphate receptor type 1 isoform X1 [K04958]
* ITPR2 (108523739): LOW QUALITY PROTEIN: inositol 1,4,5-trisphosphate receptor type 2 [K04959]
* ITPR3 (108516255): inositol 1,4,5-trisphosphate receptor type 3 [K04960]
* VDAC1 (108529563): voltage-dependent anion-selective channel protein 1 isoform X1 [K05862]
* VDAC2 (108529513): voltage-dependent anion-selective channel protein 2 [K15040]
* VDAC3 (108540717): voltage-dependent anion-selective channel protein 3 isoform X1 [K15041]
* MCU (108516879): calcium uniporter protein, mitochondrial [K20858]
* OAS3 (108540456): 2'-5'-oligoadenylate synthase 3 [K14216; EC 2.7.7.84]
* OAS1 (108540457): 2'-5'-oligoadenylate synthase 1 [K14216; EC 2.7.7.84]
* OAS2 (108540462): 2'-5'-oligoadenylate synthase 2 [K14216; EC 2.7.7.84]
* RNASEL (108512746): 2-5A-dependent ribonuclease isoform X1 [K01165]
* DHX33 (108514387): putative ATP-dependent RNA helicase DHX33 isoform X1 [K17820; EC 5.6.2.6]
* MFN1 (108532919): LOW QUALITY PROTEIN: mitofusin-1 [K21356; EC 3.6.5.-]
* MFN2 (108539352): mitofusin-2 isoform X1 [K06030; EC 3.6.5.-]
* RIPK1 (108514229): LOW QUALITY PROTEIN: receptor-interacting serine/threonine-protein kinase 1 [K02861; EC 2.7.11.1]
* RIPK3 (108540959): receptor-interacting serine/threonine-protein kinase 3 [K08847; EC 2.7.11.1]
* DNM1L (108538193): dynamin-1-like protein isoform X1 [K17065; EC 3.6.5.5]
* NAMPT (108531301): LOW QUALITY PROTEIN: nicotinamide phosphoribosyltransferase [K03462; EC 2.4.2.12]
* CYBB (108522897): NADPH oxidase 2 [K21421; EC 1.-.-.-]
* CYBA (108520444): cytochrome b-245, alpha polypeptide [K08009]
* TXNIP (108531376): thioredoxin-interacting protein [K20910]
* TXN (108519953): thioredoxin [K03671]
* 108513861: thioredoxin-like [K03671]
* TXN2 (108518472): thioredoxin, mitochondrial [K03671]
* NEK7 (108545093): LOW QUALITY PROTEIN: serine/threonine-protein kinase Nek7 [K20876; EC 2.7.11.34]
* 108538182: lys-63-specific deubiquitinase BRCC36-like [K11864; EC 3.4.19.-]
* BRCC3 (108517087): lys-63-specific deubiquitinase BRCC36 isoform X1 [K11864; EC 3.4.19.-]
* HSP90AA1 (108542298): LOW QUALITY PROTEIN: heat shock protein HSP 90-alpha [K04079]
* HSP90AB1 (108533442): LOW QUALITY PROTEIN: heat shock protein HSP 90-beta [K04079]
* 108537061: LOW QUALITY PROTEIN: heat shock protein HSP 90-alpha-like [K04079]
* CARD8 (108540104): caspase recruitment domain-containing protein 8 [K12801]
* 108539882: caspase recruitment domain-containing protein 8-like [K12801]
* GPSM3 (108519895): G-protein-signaling modulator 3 isoform X1 [K15838]
* IRGM (108532077): LOW QUALITY PROTEIN: immunity-related GTPase family M protein [K14139; EC 3.6.5.-]
* PYDC1 (108526501): LOW QUALITY PROTEIN: pyrin domain-containing protein 1 [K12802]
* PYDC2 (108530481): pyrin domain-containing protein 2 [K20911]
* MEFV (108538309): pyrin [K12803]
* PSTPIP1 (108528518): proline-serine-threonine phosphatase-interacting protein 1 isoform X1 [K12804]
* CASP8 (108532002): caspase-8 isoform X1 [K04398; EC 3.4.22.61]
* FADD (108538801): FAS-associated death domain protein [K02373]
* 108513174: caspase 12 [K04741; EC 3.4.22.-]
* CARD18 (108513169): caspase recruitment domain-containing protein 18 [K12806]
* CARD16 (108513178): caspase recruitment domain-containing protein 16 isoform X1 [K12806]
* 108531418: caspase recruitment domain-containing protein 18 [K12806]
* NLRP6 (108537998): NACHT, LRR and PYD domains-containing protein 6 isoform X1 [K20863]
* NLRP12 (108529451): NACHT, LRR and PYD domains-containing protein 12 isoform X1 [K20865]
* NAIP (108541156): LOW QUALITY PROTEIN: baculoviral IAP repeat-containing protein 1 [K12807]
* NLRC4 (108528685): LOW QUALITY PROTEIN: NLR family CARD domain-containing protein 4 [K12805]
* PRKCD (108515204): protein kinase C delta type isoform X1 [K06068; EC 2.7.11.13]
* GBP2 (108514464): LOW QUALITY PROTEIN: guanylate-binding protein 2-like [K20897]
* AIM2 (108531891): interferon-inducible protein AIM2 isoform X1 [K12966]
* IFI16 (108531892): gamma-interferon-inducible protein 16 [K20914]
* TP53BP1 (108517997): tumor suppressor p53-binding protein 1 [K20915]
* PYDC5 (108531899): LOW QUALITY PROTEIN: pyrin domain-only protein 3 [K20916]
* RHOA (108526989): transforming protein RhoA [K04513]
* PKN1 (108514770): serine/threonine-protein kinase N1 isoform X1 [K06071; EC 2.7.11.13]
* PKN2 (108514488): LOW QUALITY PROTEIN: serine/threonine-protein kinase N2 [K23691; EC 2.7.11.13]
* YWHAE (108524248): 14-3-3 protein epsilon [K06630]
* GBP7 (108514541): LOW QUALITY PROTEIN: guanylate-binding protein 7 [K20899]
* GBP3 (108514558): guanylate-binding protein 3 [K20899]
* 108514550: LOW QUALITY PROTEIN: guanylate-binding protein 1-like [K20899]
* CASP5 (108513170): caspase-5 [K04395; EC 3.4.22.58]
* 108513171: caspase-4-like [K04394; EC 3.4.22.57, 3.4.22.64]
* GSDMD (108536565): gasdermin-D isoform X1 [K20917]
* IFNAR1 (108536856): interferon alpha/beta receptor 1 [K05130]
* IFNAR2 (108536852): interferon alpha/beta receptor 2 isoform X1 [K05131]
* JAK1 (108532886): tyrosine-protein kinase JAK1 isoform X1 [K11217; EC 2.7.10.2]
* TYK2 (108517816): non-receptor tyrosine-protein kinase TYK2 isoform X1 [K11219; EC 2.7.10.2]
* STAT1 (108527866): signal transducer and activator of transcription 1-alpha/beta [K11220]
* STAT2 (108516059): signal transducer and activator of transcription 2 [K11221]
* IRF9 (108540930): interferon regulatory factor 9 isoform X1 [K04693]
* TLR4 (108530054): toll-like receptor 4 isoform X1 [K10160]
* TICAM1 (108512106): LOW QUALITY PROTEIN: TIR domain-containing adapter molecule 1 [K05842]
* MYD88 (108512239): myeloid differentiation primary response protein MyD88 isoform X1 [K04729]
* IRAK4 (108539989): interleukin-1 receptor-associated kinase 4 [K04733; EC 2.7.11.1]
* STING1 (108544077): stimulator of interferon genes protein [K12654]

## Compounds on the reference map, across all species
ATP; Calcium cation; L-Homocysteine; Potassium cation; Nitric oxide; D-myo-Inositol 1,4,5-trisphosphate

## Related pathways
* MAPK signaling pathway; NF-kappa B signaling pathway; Autophagy - animal; Toll-like receptor signaling pathway
